Terpenoid backbone biosynthesis - Paucibacter sediminis
KEGG pathway pais00900
Organism: Paucibacter sediminis (Prokaryotes > Bacteria > Betaproteobacteria > Roseateles)
Projected from a reference pathway through KEGG orthologs, so not all of it need apply to this organism.
Only part of this genome's gene assignments is listed here.
Class: Metabolism > Metabolism of terpenoids and polyketides

## C5 isoprenoid biosynthesis, non-mevalonate pathway (module M00096, partly present)
1) D-Glyceraldehyde 3-phosphate + Pyruvate <=> 1-Deoxy-D-xylulose 5-phosphate. Pyruvate + D-Glyceraldehyde 3-phosphate <=> 1-Deoxy-D-xylulose 5-phosphate + CO2 (R05636, EC 2.2.1.7). Catalysed by 1-deoxy-D-xylulose-5-phosphate synthase: dxs (PFX98_14915).
2) 1-Deoxy-D-xylulose 5-phosphate => 2-C-Methyl-D-erythritol 4-phosphate. 2-C-Methyl-D-erythritol 4-phosphate + NADP+ <=> 1-Deoxy-D-xylulose 5-phosphate + NADPH + H+ (R05688, EC 1.1.1.267). Catalysed by 1-deoxy-D-xylulose-5-phosphate reductoisomerase: ispC (PFX98_23480).
3) 2-C-Methyl-D-erythritol 4-phosphate => 4-(Cytidine 5'-diphospho)-2-C-methyl-D-erythritol. 2-C-Methyl-D-erythritol 4-phosphate + CTP <=> 4-(Cytidine 5'-diphospho)-2-C-methyl-D-erythritol + Diphosphate (R05633, EC 2.7.7.60). Catalysed by 2-C-methyl-D-erythritol 4-phosphate cytidylyltransferase: ispD (PFX98_16210).
4) 4-(Cytidine 5'-diphospho)-2-C-methyl-D-erythritol => 2-Phospho-4-(cytidine 5'-diphospho)-2-C-methyl-D-erythritol. 4-(Cytidine 5'-diphospho)-2-C-methyl-D-erythritol + ATP <=> 2-Phospho-4-(cytidine 5'-diphospho)-2-C-methyl-D-erythritol + ADP (R05634, EC 2.7.1.148). Catalysed by 4-diphosphocytidyl-2-C-methyl-D-erythritol kinase: ispE (PFX98_02160).
5) 2-Phospho-4-(cytidine 5'-diphospho)-2-C-methyl-D-erythritol => 2-C-Methyl-D-erythritol 2,4-cyclodiphosphate. 2-Phospho-4-(cytidine 5'-diphospho)-2-C-methyl-D-erythritol <=> 2-C-Methyl-D-erythritol 2,4-cyclodiphosphate + CMP (R05637, EC 4.6.1.12). Catalysed by 2-C-methyl-D-erythritol 2,4-cyclodiphosphate synthase: ispF (PFX98_16230).
6) 2-C-Methyl-D-erythritol 2,4-cyclodiphosphate => 1-Hydroxy-2-methyl-2-butenyl 4-diphosphate. 2-C-Methyl-D-erythritol 2,4-cyclodiphosphate + 2 Reduced ferredoxin <=> 1-Hydroxy-2-methyl-2-butenyl 4-diphosphate + H2O + 2 Oxidized ferredoxin (R08689, EC 1.17.7.1). Catalysed by (E)-4-hydroxy-3-methylbut-2-enyl-diphosphate synthase: ispG (PFX98_23600). Alternatively: 1-Hydroxy-2-methyl-2-butenyl 4-diphosphate + H2O + Oxidized flavodoxin <=> 2-C-Methyl-D-erythritol 2,4-cyclodiphosphate + Reduced flavodoxin (R10859, EC 1.17.7.3). Catalysed by (E)-4-hydroxy-3-methylbut-2-enyl-diphosphate synthase: ispG.
7) 1-Hydroxy-2-methyl-2-butenyl 4-diphosphate => Isopentenyl diphosphate. 1-Hydroxy-2-methyl-2-butenyl 4-diphosphate + 2 Reduced ferredoxin + 2 H+ <=> Isopentenyl diphosphate + 2 Oxidized ferredoxin + H2O (R05884, EC 1.17.7.4). Catalysed by 4-hydroxy-3-methylbut-2-en-1-yl diphosphate reductase: ispH (PFX98_22900).
8) Isopentenyl diphosphate <=> Dimethylallyl diphosphate. Reaction R01123.

## Further reactions
- 1-Hydroxy-2-methyl-2-butenyl 4-diphosphate => Dimethylallyl diphosphate. Dimethylallyl diphosphate + 2 Oxidized ferredoxin + H2O <=> 1-Hydroxy-2-methyl-2-butenyl 4-diphosphate + 2 Reduced ferredoxin + 2 H+ (R08210, EC 1.17.7.4). Catalysed by 4-hydroxy-3-methylbut-2-en-1-yl diphosphate reductase: ispH.
- trans,trans-Farnesyl diphosphate => di-trans,poly-cis-Undecaprenyl diphosphate. trans,trans-Farnesyl diphosphate + 8 Isopentenyl diphosphate <=> di-trans,poly-cis-Undecaprenyl diphosphate + 8 Diphosphate (R06447, EC 2.5.1.31). Catalysed by undecaprenyl diphosphate synthase: uppS (PFX98_23490).
